TRBV27: predicted functional interactions
Reactome functional interaction network. Organism: Homo sapiens.

TRBV27 has a predicted functional interaction (classifier score) with CD2 (0.91), SIT1 (0.90), SLAMF6 (0.91), TRAC (0.94), TRAV12-2 (0.90), TRAV13-1 (0.91), TRAV13-2 (0.89), TRAV8-3 (0.90), TRAV8-4 (0.91), TRBC1 (0.88), TRBC2 (0.89), TRBV19 (0.91), TRBV20-1 (0.91), TRBV28 (0.92), TRBV29-1 (0.90), TRBV5-1 (0.91), TRBV6-5 (0.88), TRBV7-9 (0.88).